A KEGG organism pathway
Organism: Lichenicola cladoniae (Prokaryotes > Bacteria > Alphaproteobacteria > Lichenicola)
Projected from a reference pathway through KEGG orthologs, so not all of it need apply to this organism.

Reaction sequence 1 (genes listed for only part of it)
1) D-Glucose 1-phosphate => ADP-glucose. Reaction R00948. No gene is listed for this step.
2) ADP-glucose => Amylose. Reaction R02421. No gene is listed for this step.
3) Amylose <=> Starch (R02110, EC 2.4.1.18). Catalysed by 1,4-alpha-glucan branching enzyme: glgB (HN018_07300).
4) Starch => Maltodextrin. Starch + n H2O <=> (n+1) Maltodextrin (R11261, EC 3.2.1.68). Catalysed by isoamylase: glgX (HN018_05025), glgX (HN018_19020).
5) Maltodextrin <=> 1-alpha-D-[(1->4)-alpha-D-Glucosyl](n-1)-alpha-D-glucopyranoside (R01824, EC 5.4.99.15). Catalysed by (1->4)-alpha-D-glucan 1-alpha-D-glucosylmutase: treY (HN018_19030).
6) 1-alpha-D-[(1->4)-alpha-D-Glucosyl](n-1)-alpha-D-glucopyranoside => alpha,alpha-Trehalose. 1-alpha-D-[(1->4)-alpha-D-Glucosyl](n-1)-alpha-D-glucopyranoside + H2O <=> alpha,alpha-Trehalose + Maltodextrin (R11256, EC 3.2.1.141). Catalysed by maltooligosyltrehalose trehalohydrolase: treZ (HN018_19025).

Further reactions
* D-Glucose 1-phosphate => UDP-glucose. UTP + D-Glucose 1-phosphate <=> Diphosphate + UDP-glucose (R00289, EC 2.7.7.9). Catalysed by UTP--glucose-1-phosphate uridylyltransferase: galU (HN018_06505).
* Starch => D-Glucose 1-phosphate. Starch + Orthophosphate <=> Amylose + D-Glucose 1-phosphate (R02111, EC 2.4.1.1). Catalysed by 4-alpha-glucanotransferase: malQ (HN018_07295).
* D-Glucose 1-phosphate <=> D-Glucose 6-phosphate (R08639, EC 5.4.2.2). Catalysed by phosphoglucomutase: HN018_25580.
* D-Glucose => D-Glucose 6-phosphate. ATP + D-Glucose <=> ADP + D-Glucose 6-phosphate (R00299, EC 2.7.1.2). Catalysed by glucokinase: HN018_25635.
* alpha,alpha-Trehalose => D-Glucose. alpha,alpha-Trehalose + H2O <=> 2 D-Glucose (R00010, EC 3.2.1.28). Catalysed by alpha,alpha-trehalase: treF (HN018_01950).
* D-Glucose 6-phosphate <=> D-Fructose 6-phosphate (R00771, EC 5.3.1.9). Catalysed by glucose-6-phosphate isomerase, archaeal: HN018_00210, HN018_24350; transaldolase / glucose-6-phosphate isomerase: HN018_18990.
* UDP-glucose + D-Glucose 6-phosphate => alpha,alpha'-Trehalose 6-phosphate. UDP-glucose + alpha-D-Glucose 6-phosphate <=> UDP + alpha,alpha'-Trehalose 6-phosphate (R02737, EC 2.4.1.15). Catalysed by trehalose 6-phosphate synthase: HN018_07290, HN018_16825.
* alpha,alpha'-Trehalose 6-phosphate => alpha,alpha-Trehalose. alpha,alpha'-Trehalose 6-phosphate + H2O <=> alpha,alpha-Trehalose + Orthophosphate (R02778, EC 3.1.3.12). Catalysed by trehalose 6-phosphate phosphatase: otsB (HN018_16830).
* alpha-Maltose 1-phosphate => Amylose. alpha-Maltose 1-phosphate + Amylose(n) <=> Orthophosphate + Amylose(n+2) (R09994, EC 2.4.99.16). Catalysed by starch synthase (maltosyl-transferring): HN018_07310.
* Cellobiose => D-Glucose. Cellobiose + H2O <=> 2 D-Glucose (R00306, EC 3.2.1.21). Catalysed by beta-glucosidase: HN018_00580, HN018_17460.
* Cellulose => Cellodextrin. Cellulose + H2O <=> Cellulose + Cellodextrin (R11307, EC 3.2.1.4). Catalysed by endoglucanase: HN018_01005, HN018_06990, HN018_13595, HN018_13605, HN018_13630, HN018_18315.
* Cellodextrin => Cellobiose + D-Glucose. Cellodextrin + (n-2) H2O <=> (n-2) D-Glucose + Cellobiose (R02887, EC 3.2.1.21). Catalysed by beta-glucosidase: HN018_00580, HN018_17460.
* Cellodextrin <=> Cellobiose (R11308, EC 3.2.1.4). Catalysed by endoglucanase: HN018_01005, HN018_06990, HN018_13595, HN018_13605, HN018_13630, HN018_18315.
* Starch => D-Glucose. Starch + H2O <=> D-Glucose + Starch (R01790, EC 3.2.1.3). Catalysed by glucoamylase: HN018_02630.
* Starch <=> Dextrin + Maltose (R02112, EC 3.2.1.1). Catalysed by maltose alpha-D-glucosyltransferase / alpha-amylase: treS (HN018_07305).
* Maltose => D-Glucose. Maltose + H2O <=> 2 D-Glucose (R00028, EC 3.2.1.20). Catalysed by alpha-glucosidase: HN018_15540.
* Maltose <=> alpha,alpha-Trehalose (R01557, EC 5.4.99.16). Catalysed by maltose alpha-D-glucosyltransferase / alpha-amylase: treS.
* Maltose => D-Glucose + Amylose. Amylose + n D-Glucose <=> n Maltose (R05196, EC 2.4.1.25). Catalysed by 4-alpha-glucanotransferase: malQ.
* Dextrin => D-Glucose. Dextrin + H2O <=> D-Glucose + Dextrin (R01791, EC 3.2.1.3). Catalysed by glucoamylase: HN018_02630.
* Maltodextrin => Maltose. Maltodextrin + H2O <=> Maltose (R11262, EC 3.2.1.1). Catalysed by maltose alpha-D-glucosyltransferase / alpha-amylase: treS.
* UDP-glucose => Sucrose 6'-phosphate. UDP-glucose + D-Fructose 6-phosphate <=> UDP + Sucrose 6'-phosphate (R00766, EC 2.4.1.14). Catalysed by sucrose-phosphate synthase: HN018_05115.
* Sucrose => D-Glucose + D-Fructose. Sucrose + H2O <=> D-Fructose + D-Glucose (R00801, EC 3.2.1.20). Catalysed by alpha-glucosidase: HN018_15540.
* D-Fructose => D-Fructose 6-phosphate. ATP + D-Fructose <=> ADP + D-Fructose 6-phosphate (R00760, EC 2.7.1.4). Catalysed by fructokinase: HN018_17585.
* UDP-glucose => Cellulose. UDP-glucose + Cellulose <=> UDP + Cellulose (R02889, EC 2.4.1.12). Catalysed by cellulose synthase (UDP-forming): bcsA (HN018_07125).
* beta-D-Glucoside => D-Glucose. beta-D-Glucoside + H2O <=> D-Glucose + ROH (R03527, EC 3.2.1.21). Catalysed by beta-glucosidase: HN018_00580, HN018_17460.

Name of this pathway: Starch and sucrose metabolism - Lichenicola cladoniae
KEGG pathway lck00500
Class: Metabolism > Carbohydrate metabolism
